Pentose phosphate pathway - Amycolatopsis bartoniae
KEGG pathway abar00030
Organism: Amycolatopsis bartoniae (Prokaryotes > Bacteria > Actinomycetota > Amycolatopsis)
The steps and any description are KEGG's general ones. This genome's genes are matched to them by orthology.
Class: Metabolism > Carbohydrate metabolism

[Pentose phosphate pathway (Pentose phosphate cycle) (module M00004, complete in this genome)]
Step 1: beta-D-Glucose 6-phosphate => D-Glucono-1,5-lactone 6-phosphate. beta-D-Glucose 6-phosphate + NADP+ <=> D-Glucono-1,5-lactone 6-phosphate + NADPH + H+ (R02736, EC 1.1.1.363, 1.1.1.49). Catalysed by glucose-6-phosphate 1-dehydrogenase: zwf (AMYBAR_004236). Alternatively: beta-D-Glucose 6-phosphate + NAD+ <=> D-Glucono-1,5-lactone 6-phosphate + NADH + H+ (R10907, EC 1.1.1.363). Catalysed by glucose-6-phosphate 1-dehydrogenase: zwf.
Step 2: D-Glucono-1,5-lactone 6-phosphate => 6-Phospho-D-gluconate. D-Glucono-1,5-lactone 6-phosphate + H2O <=> 6-Phospho-D-gluconate (R02035, EC 3.1.1.31). Catalysed by 6-phosphogluconolactonase: pgl (AMYBAR_004238); 6-phosphogluconolactonase: AMYBAR_002224, AMYBAR_004821.
Step 3: 6-Phospho-D-gluconate => D-Ribulose 5-phosphate. 6-Phospho-D-gluconate + NADP+ <=> D-Ribulose 5-phosphate + CO2 + NADPH + H+ (R01528, EC 1.1.1.44). Catalysed by 6-phosphogluconate dehydrogenase: gndA (AMYBAR_007051). Alternatively: 6-Phospho-D-gluconate + NAD+ <=> D-Ribulose 5-phosphate + CO2 + NADH + H+ (R10221, EC 1.1.1.343). Catalysed by 6-phosphogluconate dehydrogenase: gndA.
Step 4: D-Ribulose 5-phosphate <=> D-Xylulose 5-phosphate (R01529, EC 5.1.3.1). Catalysed by ribulose-phosphate 3-epimerase: rpe (AMYBAR_004271).
Step 5: From the product of step 3: D-Ribulose 5-phosphate <=> D-Ribose 5-phosphate. D-Ribose 5-phosphate <=> D-Ribulose 5-phosphate (R01056, EC 5.3.1.6). Catalysed by ribose 5-phosphate isomerase B: AMYBAR_001670.
Step 6: D-Ribose 5-phosphate + D-Xylulose 5-phosphate <=> Sedoheptulose 7-phosphate + D-Glyceraldehyde 3-phosphate. Sedoheptulose 7-phosphate + D-Glyceraldehyde 3-phosphate <=> D-Ribose 5-phosphate + D-Xylulose 5-phosphate (R01641, EC 2.2.1.1). Catalysed by transketolase: tkt (AMYBAR_004233), AMYBAR_005816.
Step 7: Sedoheptulose 7-phosphate + D-Glyceraldehyde 3-phosphate <=> D-Erythrose 4-phosphate + D-Fructose 6-phosphate (R08575, EC 2.2.1.2). Catalysed by transaldolase: tal (AMYBAR_004234).
Step 8: D-Erythrose 4-phosphate + D-Xylulose 5-phosphate <=> D-Fructose 6-phosphate + D-Glyceraldehyde 3-phosphate. D-Fructose 6-phosphate + D-Glyceraldehyde 3-phosphate <=> D-Erythrose 4-phosphate + D-Xylulose 5-phosphate (R01067, EC 2.2.1.1). Catalysed by transketolase: tkt, AMYBAR_005816.
Step 9: D-Fructose 6-phosphate <=> alpha-D-Glucose 6-phosphate. alpha-D-Glucose 6-phosphate <=> D-Fructose 6-phosphate (R13199, EC 5.3.1.9). Catalysed by glucose-6-phosphate isomerase: AMYBAR_004235.
Step 10: alpha-D-Glucose 6-phosphate <=> beta-D-Glucose 6-phosphate (R02739, EC 5.3.1.9). Catalysed by glucose-6-phosphate isomerase: AMYBAR_004235.

[Entner-Doudoroff pathway, glucose-6P => glyceraldehyde-3P + pyruvate (module M00008, complete in this genome)]
Step 1: beta-D-Glucose 6-phosphate => D-Glucono-1,5-lactone 6-phosphate. Reaction R02736 (zwf), as in step 1 of module M00004.
Step 2: D-Glucono-1,5-lactone 6-phosphate => 6-Phospho-D-gluconate. Reaction R02035 (pgl, AMYBAR_002224, AMYBAR_004821), as in step 2 of module M00004.
Step 3: 6-Phospho-D-gluconate => 2-Dehydro-3-deoxy-6-phospho-D-gluconate. 6-Phospho-D-gluconate <=> 2-Dehydro-3-deoxy-6-phospho-D-gluconate + H2O (R02036, EC 4.2.1.12). Catalysed by phosphogluconate dehydratase: edd (AMYBAR_005749).
Step 4: 2-Dehydro-3-deoxy-6-phospho-D-gluconate <=> D-Glyceraldehyde 3-phosphate + Pyruvate (R05605, EC 4.1.2.14). Catalysed by 2-dehydro-3-deoxyphosphogluconate aldolase / (4S)-4-hydroxy-2-oxoglutarate aldolase: AMYBAR_001361, eda (AMYBAR_001955), eda (AMYBAR_005750).

[Formaldehyde assimilation, ribulose monophosphate pathway (module M00345, partly present)]
Step 1: D-Ribulose 5-phosphate + Formaldehyde <=> D-arabino-Hex-3-ulose 6-phosphate. Reaction R05338. No gene is listed for this step.
Step 2: D-arabino-Hex-3-ulose 6-phosphate <=> D-Fructose 6-phosphate. Reaction R05339. No gene is listed for this step.
Step 3: D-Fructose 6-phosphate => D-Fructose 1,6-bisphosphate. ATP + D-Fructose 6-phosphate <=> ADP + D-Fructose 1,6-bisphosphate (R00756, EC 2.7.1.11). Catalysed by ATP-dependent phosphofructokinase / diphosphate-dependent phosphofructokinase: AMYBAR_005620.
Step 4: D-Fructose 1,6-bisphosphate <=> D-Glyceraldehyde 3-phosphate. D-Fructose 1,6-bisphosphate <=> Glycerone phosphate + D-Glyceraldehyde 3-phosphate (R01068, EC 4.1.2.13). Catalysed by fructose-bisphosphate aldolase, class II: AMYBAR_004523, AMYBAR_005021, fbaA (AMYBAR_007187).

[Further reactions]
* D-Ribose 5-phosphate <=> 5-Phospho-alpha-D-ribose 1-diphosphate. ATP + D-Ribose 5-phosphate <=> AMP + 5-Phospho-alpha-D-ribose 1-diphosphate (R01049, EC 2.7.6.1). Catalysed by ribose-phosphate pyrophosphokinase: AMYBAR_004378, AMYBAR_006505.
* 2-Dehydro-3-deoxy-D-gluconate => 2-Dehydro-3-deoxy-6-phospho-D-gluconate. ATP + 2-Dehydro-3-deoxy-D-gluconate <=> ADP + 2-Dehydro-3-deoxy-6-phospho-D-gluconate (R01541, EC 2.7.1.45). Catalysed by 2-dehydro-3-deoxygluconokinase: AMYBAR_001953, AMYBAR_004338.
* D-Fructose 6-phosphate <=> D-Fructose 1,6-bisphosphate. Diphosphate + D-Fructose 6-phosphate <=> Orthophosphate + D-Fructose 1,6-bisphosphate (R00764, EC 2.7.1.90). Catalysed by ATP-dependent phosphofructokinase / diphosphate-dependent phosphofructokinase: AMYBAR_005620.
* D-Fructose 1,6-bisphosphate => D-Fructose 6-phosphate. D-Fructose 1,6-bisphosphate + H2O <=> D-Fructose 6-phosphate + Orthophosphate (R00762, EC 3.1.3.11). Catalysed by fructose-1,6-bisphosphatase II: glpX (AMYBAR_006406).
* alpha-D-Glucose 6-phosphate <=> beta-D-Fructose 6-phosphate (R02740, EC 5.3.1.9). Catalysed by glucose-6-phosphate isomerase: AMYBAR_004235.
* D-Gluconic acid => 6-Phospho-D-gluconate. ATP + D-Gluconic acid <=> ADP + 6-Phospho-D-gluconate (R01737, EC 2.7.1.12). Catalysed by gluconokinase: AMYBAR_001044.
* D-Glycerate => 2-Phospho-D-glycerate. D-Glycerate + ATP <=> 2-Phospho-D-glycerate + ADP (R08572, EC 2.7.1.165). Catalysed by glycerate 2-kinase: AMYBAR_002000.
* D-Glucono-1,5-lactone => D-Gluconic acid. D-Glucono-1,5-lactone + H2O <=> D-Gluconic acid (R01519, EC 3.1.1.17). Catalysed by gluconolactonase: AMYBAR_002421.
* D-Ribose <=> D-Ribose 5-phosphate. ATP + D-Ribose <=> ADP + D-Ribose 5-phosphate (R01051, EC 2.7.1.15). Catalysed by ribokinase: AMYBAR_006202, AMYBAR_007354.
* 2-Deoxy-D-ribose 5-phosphate <=> D-Glyceraldehyde 3-phosphate. 2-Deoxy-D-ribose 5-phosphate <=> D-Glyceraldehyde 3-phosphate + Acetaldehyde (R01066, EC 4.1.2.4). Catalysed by deoxyribose-phosphate aldolase: deoC (AMYBAR_000808).
* Deoxyribose <=> 2-Deoxy-D-ribose 5-phosphate. 2-Deoxy-D-ribose 5-phosphate + ADP <=> Deoxyribose + ATP (R02750, EC 2.7.1.15). Catalysed by ribokinase: AMYBAR_006202, AMYBAR_007354.

[Other genes on the map]
* AMYBAR_004794: glucose 1-dehydrogenase [K22969; EC 1.1.1.47]

[Modules complete in this genome]
* Pentose phosphate pathway (Pentose phosphate cycle) (M00004)
* PRPP biosynthesis, ribose-5P => PRPP (M00005)
* Pentose phosphate pathway, oxidative phase, glucose-6P => ribulose-5P (M00006)
* Pentose phosphate pathway, non-oxidative phase, fructose-6P => ribose-5P (M00007)
* Entner-Doudoroff pathway, glucose-6P => glyceraldehyde-3P + pyruvate (M00008)
